2725493.3 (emmamglass/ProbioticsAndWomensHealth): Folate biosynthesis
Organism: Brevundimonas huaxiensis
17 reactions and 15 genes.
The model file names no subsystems; reactions are grouped by the subsystem or pathway that their identifiers have in BiGG, VMH, KEGG or MetaCyc, so a group may be only a fragment of its pathway.
Gene identifiers with a prefix, such as brev:E7T10_00155, appear to be sequence matches in KEGG and can belong to other species.

- H2O + GTP → Formamidopyrimidine nucleoside triphosphate + H+ in the cytosol. Gtp 8,9-Hydrolase (EC 3.5.4.16), encoded by brev:E7T10_00155 or bvc:CEP68_13470.
- H2O + Formamidopyrimidine nucleoside triphosphate ⇌ 2,5-Diaminopyrimidine nucleoside triphosphate + Formate + H+ in the cytosol. Formamidopyrimidine Nucleoside Triphosphate Amidohydrolase (EC 3.5.4.16), encoded by brev:E7T10_00155 or bvc:CEP68_13470.
- 2,5-Diaminopyrimidine nucleoside triphosphate ⇌ 2,5-Diamino-6-(5'-triphosphoryl-3',4'-trihydroxy-2'-oxopentyl)- amino-4-oxopyrimidine in the cytosol. 2,5-Diaminopyrimidine Nucleoside Triphosphate Mutase (EC 3.5.4.16), encoded by brev:E7T10_00155 or bvc:CEP68_13470.
- 2,5-Diamino-6-(5'-triphosphoryl-3',4'-trihydroxy-2'-oxopentyl)- amino-4-oxopyrimidine → H2O + 7,8-Dihydroneopterin 3'-triphosphate in the cytosol. 2-Amino-4-Hydroxy-6-(Erythro-1,2,3-Trihydroxypropyl) Dihydropteridine Triphosphate Hydrolase (EC 3.5.4.16), encoded by brev:E7T10_00155 or bvc:CEP68_13470.
- 7,8-Dihydroneopterin 3'-triphosphate ⇌ Triphosphate + 6-Pyruvoyltetrahydropterin in the cytosol. 2-Amino-4-Hydroxy-6-(Erythro-1,2,3-Trihydroxypropyl) Dihydropteridine Triphosphate Lyase (EC 4.2.3.12), encoded by bvc:CEP68_13930.
- H2O + 7,8-Dihydroneopterin 3'-triphosphate ⇌ 2-amino-4-oxo-3,4,5,6,7,8-hexahydropteridine-6-carboxylate + Acetaldehyde + H+ + Triphosphate in the cytosol. 7,8-Dihydroneopterin 3'-Triphosphate Acetaldehyde-Lyase (6-Carboxy-5,6,7,8-Tetrahydropterin And Triphosphate-Forming) (EC 4.1.2.50), encoded by bvc:CEP68_13930.
- 6-Lactoyl-5,6,7,8-tetrahydropterin + NADP ⇌ NADPH + H+ + 6-Pyruvoyltetrahydropterin in the cytosol. 6-Lactoyl-5,6,7,8-tetrahydropterin:NADP+ 2'-oxidoreductase (EC 1.1.1.153, 1.1.1.220), encoded by hoh:Hoch_4302.
- 3 H2O + 7,8-Dihydroneopterin 3'-triphosphate → 3 Phosphate + 2 H+ + Dihydroneopterin in the cytosol. 2-Amino-4-Hydroxy-6-(Erythro-1,2,3-Trihydroxypropyl) Dihydropteridine Triphosphate Phosphohydrolase (Alkaline Optimum) (EC 3.1.3.1), encoded by dsl:Dacsa_0724 or bba:Bd3653.
- Dihydroneopterin ⇌ Glycolaldehyde + 6-hydroxymethyl dihydropterin in the cytosol. Dihydroneopterin Aldolase (EC 4.1.2.25), encoded by bvc:CEP68_12465.
- ABEE + 6-hydroxymethyl dihydropterin ⇌ H2O + Dihydropteroate in the cytosol. 2-Amino-4-hydroxy-6-hydroxymethyl-7,8-dihydropteridine:4- (EC 2.5.1.15), encoded by brev:E7T10_14840 or eun:pUMNK88_135.
- Dihydropteroate + ATP + L-Glutamate → ADP + Phosphate + H+ + Dihydrofolate in the cytosol. 7,8-dihydrofolate synthetase (EC 6.3.2.12, 6.3.2.17), encoded by brev:E7T10_04000.
- ATP + 6-hydroxymethyl dihydropterin ⇌ AMP + 2 H+ + 2-Amino-4-hydroxy-6-hydroxymethyl-7-8-dihydropteridinediphosphate in the cytosol. 2-amino-4-hydroxy-6-hydroxymethyldihydropteridine diphosphokinase (EC 2.7.6.3), encoded by brev:E7T10_09880.
- 2-Amino-4-hydroxy-6-hydroxymethyl-7-8-dihydropteridinediphosphate + ABEE → PPi + Dihydropteroate in the cytosol. (2-amino-4-hydroxy-7,8-dihydropteridin-6-yl)methyl-diphosphate:4-aminobenzoate 2-amino-4-hydroxydihydropteridine-6-methenyltransferase (EC 2.5.1.15), encoded by brev:E7T10_14840 or eun:pUMNK88_135.
- 2-amino-4-oxo-4,7-dihydro-3H-pyrrolo[2,3-d]pyrimidine-5-carboxylate + ATP + NH3 → 7-Cyano-7-deazaguanine + H2O + ADP + Phosphate + H+ in the cytosol. 7-carboxy-7-carbaguanine:ammonia ligase (ADP-forming) (EC 6.3.4.20), encoded by brev:E7T10_07085.
- L-Glutamine + Chorismate ⇌ L-Glutamate + ADC in the cytosol. Aminodeoxychorismate Synthase (EC 2.6.1.85), encoded by brev:E7T10_03620.
- ADC → ABEE + Pyruvate + H+ in the cytosol. Aminodeoxychorismate Lyase (EC 4.1.3.38), encoded by brev:E7T10_12500.
- H2O + GTP → 8-amino-2,12,12-trihydroxy-4,4a,5a,6,9,10,11,11a,12,12a-decahydro-[1,3,2]dioxaphosphinino[4',5':5,6]pyrano[3,2-g]pteridine 2-oxide + PPi + H+ in the cytosol. Molybdenum Cofactor Biosynthesis Protein 1 (EC 4.1.99.18), encoded by mtuh:I917_06110.